One subsystem of EMBL GEMs Mycobacterium kubicae CIP 106428, a genome-scale metabolic model of Mycobacterium kubicae CIP 106428: 4 reactions and 6 genes.
The model file names no subsystems; reactions are grouped by the subsystem or pathway that their identifiers have in BiGG, VMH, KEGG or MetaCyc, so a group may be only a fragment of its pathway.

- H+ + Nicotinamide adenine dinucleotide phosphate - reduced + Succinic semialdehyde ⇌ Gamma-hydroxybutyrate + Nicotinamide adenine dinucleotide phosphate in the cytosol. Gamma-hydroxybutyrate dehydrogenase (NADPH) (EC 1.1.1.-, 1.1.1.), encoded by WP_068024211.1.
- Butanoyl-CoA ⇌ Isobutyryl-CoA in the cytosol. Isobutyryl-CoA mutase (EC 5.4.99.13), encoded by WP_068163094.1 and WP_085075394.1.
- Acetoacetate + Succinyl-CoA → Acetoacetyl-CoA + Succinate in the cytosol. 3-oxoacid CoA-transferase (Succinyl-CoA: acetoacetate) (EC 2.8.3.5), encoded by WP_068158608.1 and WP_068158611.1.
- ATP + Phosphate + Pyruvate → AMP + H+ + Phosphoenolpyruvate + Diphosphate in the cytosol. Pyruvate,phosphate dikinase. (EC 2.7.9.1), encoded by WP_085073950.1.

Genes: WP_068024211.1, WP_068163094.1, WP_085075394.1, WP_068158608.1, WP_068158611.1, WP_085073950.1

Subsystem: Central Metabolism